Glyoxylate cycle in Hevea brasiliensis

Class: Carbohydrate metabolism. Proteins placed by automatic annotation (unreviewed entries).

Sub-pathway: (S)-malate from isocitrate
Step 2 of 2: malate synthase (EC 2.3.3.9). Genes: GH714_023880 (A0A6A6MNR8)
  glyoxylate + acetyl-CoA + H2O = (S)-malate + CoA + H(+) [RHEA:18181]

Not placed at a step:
Other members. Genes: GH714_033979 (A0A6A6K838), GH714_033978 (A0A6A6KBX1)
